One subsystem of EMBL GEMs Xiangella phaseoli CGMCC 4 7038, a genome-scale metabolic model of Xiangella phaseoli CGMCC 4 7038: 6 reactions and 12 genes.
The model file names no subsystems; reactions are grouped by the subsystem or pathway that their identifiers have in BiGG, VMH, KEGG or MetaCyc, so a group may be only a fragment of its pathway.

1. Gamma-hydroxybutyrate dehydrogenase (NADPH), EC 1.1.1.-, 1.1.1.
   H+ + Nicotinamide adenine dinucleotide phosphate - reduced + Succinic semialdehyde ⇌ Gamma-hydroxybutyrate + Nicotinamide adenine dinucleotide phosphate  (cytosol)
   Genes: WP_092383238.1

2. Isobutyryl-CoA mutase, EC 5.4.99.13
   Butanoyl-CoA ⇌ Isobutyryl-CoA  (cytosol)
   Genes: WP_092378389.1 and WP_092380625.1

3. Inositol 2-dehydrogenase, EC 1.1.1.18
   Myo-Inositol + Nicotinamide adenine dinucleotide → H+ + Nicotinamide adenine dinucleotide - reduced + 2-Inosose  (cytosol)
   Genes: WP_092375205.1 or WP_092380206.1 or WP_092383159.1

4. 3-oxoacid CoA-transferase (Succinyl-CoA: acetoacetate), EC 2.8.3.5
   Acetoacetate + Succinyl-CoA → Acetoacetyl-CoA + Succinate  (cytosol)
   Genes: WP_092376157.1 and WP_092376160.1

5. Fumarate reductase / succinate dehydrogenase (irreversible) (periplasmic, membrane potential dissipating)
   Menaquinone 8 [cytosol] + Succinate [cytosol] + 2 H+ [periplasm] → Fumarate [cytosol] + 2 H+ [cytosol] + Menaquinol 8 [cytosol]
   Genes: WP_092374567.1 and WP_092374570.1 and WP_092375504.1

6. Pyruvate,phosphate dikinase., EC 2.7.9.1
   ATP + Phosphate + Pyruvate → AMP + H+ + Phosphoenolpyruvate + Diphosphate  (cytosol)
   Genes: WP_092381967.1

Genes: WP_092374567.1, WP_092374570.1, WP_092375504.1, WP_092383238.1, WP_092378389.1, WP_092380625.1, WP_092375205.1, WP_092380206.1, WP_092383159.1, WP_092376157.1, WP_092376160.1, WP_092381967.1

Subsystem: Central Metabolism